MapMan bin: Lipid metabolism > glycerolipid biosynthesis > phosphatidylserine > base-exchange pathway > base-exchange-type phosphatidylserine synthase
Species: Secale cereale
Database: MapMan bin assignment (PLAZA 5.0)
Identifier: 5.2.6.1.1
Parent bin: Lipid metabolism > glycerolipid biosynthesis > phosphatidylserine > base-exchange pathway

Genes assigned to this bin (4):
- GWHGASIY017680
- GWHGASIY005152
- GWHGASIY015686
- GWHGASIY037323
